Organism: Immundisolibacter cernigliae. Proteins placed by automatic annotation (unreviewed entries).

Sub-pathway: D-glyceraldehyde 3-phosphate and glycerone phosphate from D-glucose
Step 2 of 4: glucose-6-phosphate isomerase (EC 5.3.1.9). Genes: pgi (PG2T_07795, A0A1B1YTD5)
  alpha-D-glucose 6-phosphate = beta-D-fructose 6-phosphate [RHEA:11816]
Step 4 of 4: fructose-bisphosphate aldolase (EC 4.1.2.13). Genes: PG2T_04750 (A0A1B1YS80)
  beta-D-fructose 1,6-bisphosphate = D-glyceraldehyde 3-phosphate + dihydroxyacetone phosphate [RHEA:14729]

Sub-pathway: D-glyceraldehyde 3-phosphate from glycerone phosphate
Step 1 of 1: triose-phosphate isomerase (EC 5.3.1.1). Genes: tpiA (PG2T_03330, A0A1B1YRK8)
  D-glyceraldehyde 3-phosphate = dihydroxyacetone phosphate [RHEA:18585]

Sub-pathway: pyruvate from D-glyceraldehyde 3-phosphate
Step 2 of 5: phosphoglycerate kinase (EC 2.7.2.3). Genes: pgk (PG2T_14790, A0A1B1YY05)
  (2R)-3-phosphoglycerate + ATP = (2R)-3-phospho-glyceroyl phosphate + ADP [RHEA:14801]
Step 3 of 5: phosphoglycerate mutase (2,3-diphosphoglycerate-dependent) (EC 5.4.2.11); phosphoglycerate mutase (2,3-diphosphoglycerate-independent) (EC 5.4.2.12). Genes: gpmA (PG2T_02450, A0A1B1YX57)
  (2R)-2-phosphoglycerate = (2R)-3-phosphoglycerate [RHEA:15901]
Step 4 of 5: phosphopyruvate hydratase (EC 4.2.1.11). Genes: eno (PG2T_01940, A0A1B1YQL9)
  (2R)-2-phosphoglycerate = phosphoenolpyruvate + H2O [RHEA:10164]
Step 5 of 5: pyruvate kinase (EC 2.7.1.40). Genes: PG2T_09360 (A0A1B1YUR6)
  pyruvate + ATP = phosphoenolpyruvate + ADP + H(+) [RHEA:18157]

Not placed at a step:
Other members. Genes: PG2T_02445 (A0A1B1YQW0)

Pathway: glycolysis (carbohydrate degradation) in Immundisolibacter cernigliae.
